Organism: Candidatus Pantoea edessiphila. Proteins placed by automatic annotation (unreviewed entries).

Sub-pathway: L-homoserine from L-aspartate
Step 1 of 3: aspartate kinase (EC 2.7.2.4). Genes: CRV10_01610 (A0A2P5SW37)
  L-aspartate + ATP = 4-phospho-L-aspartate + ADP [RHEA:23776]
Step 1 of 3: aspartate kinase (EC 2.7.2.4); homoserine dehydrogenase (EC 1.1.1.3). Genes: CRV10_01875 (A0A2P5SW75)
  L-aspartate + ATP = 4-phospho-L-aspartate + ADP [RHEA:23776]
  L-homoserine + NAD(+) = L-aspartate 4-semialdehyde + NADH + H(+) [RHEA:15757]
  L-homoserine + NADP(+) = L-aspartate 4-semialdehyde + NADPH + H(+) [RHEA:15761]
Step 2 of 3: aspartate-semialdehyde dehydrogenase (EC 1.2.1.11). Genes: asd (CRV10_02480, A0A2P5SVY0)
  L-aspartate 4-semialdehyde + phosphate + NADP(+) = 4-phospho-L-aspartate + NADPH + H(+) [RHEA:24284]

Sub-pathway: L-methionine from L-homocysteine (MetE route)
Step 1 of 1: 5-methyltetrahydropteroyltriglutamate--homocysteine S-methyltransferase (EC 2.1.1.14). Genes: metE (CRV10_03410, A0A2P5SVC2)
  5-methyltetrahydropteroyltri-L-glutamate + L-homocysteine = tetrahydropteroyltri-L-glutamate + L-methionine [RHEA:21196]

Pathway: L-methionine biosynthesis via de novo pathway (amino-acid biosynthesis) in Candidatus Pantoea edessiphila.
